A KEGG organism pathway
Organism: Diprion similis (Eukaryotes > Animals > Insects > Hymenoptera)
Genes are placed on KEGG's reference pathway by orthology. The organism may not use every step.

## Genes
- Vha100-2 (124406116): V-type proton ATPase 116 kDa subunit a1-like isoform X1 [K02154]
- Vha100-1 (124408377): V-type proton ATPase 116 kDa subunit a1-like isoform X1 [K02154]
- VhaAC39-1 (124405215): V-type proton ATPase subunit d [K02146]
- VhaSFD (124416477): V-type proton ATPase subunit H isoform X1 [K02144]
- 124413879: V-type proton ATPase subunit S1-like [K03662]
- Vha16 (124412538): V-type proton ATPase 16 kDa proteolipid subunit [K02155]
- 124411909: V-type proton ATPase 21 kDa proteolipid subunit-like [K03661]
- Rbcn-3A (124405868): dmX-like protein 2 isoform X1 [K24155]
- 124411512: cathepsin D-like [K01379; EC 3.4.23.5]
- [EC:3.4.23.5]
- 124411513: lysosomal aspartic protease-like [K01379; EC 3.4.23.5]
- CtsL1 (124409420): cathepsin L [K01365; EC 3.4.22.15]
- 124408951: cathepsin O-like [K01374; EC 3.4.22.42]
- 124415928: beta-galactosidase-like isoform X1 [K12309; EC 3.2.1.23]
- 124414868: lysosomal alpha-glucosidase-like [K12316; EC 3.2.1.20]
- 124414874: lysosomal alpha-glucosidase-like [K12316; EC 3.2.1.20]
- 124406264: lysosomal acid glucosylceramidase-like [K01201; EC 3.2.1.45]
- 124406265: lysosomal acid glucosylceramidase-like [K01201; EC 3.2.1.45]
- 124406267: lysosomal acid glucosylceramidase-like [K01201; EC 3.2.1.45]
- 124406269: lysosomal acid glucosylceramidase-like [K01201; EC 3.2.1.45]
- 124406328: LOW QUALITY PROTEIN: lysosomal acid glucosylceramidase-like [K01201; EC 3.2.1.45]
- 124409735: lysosomal acid glucosylceramidase-like [K01201; EC 3.2.1.45]
- 124412630: alpha-N-acetylgalactosaminidase isoform X1 [K01204; EC 3.2.1.49]
- Naglu (124408935): alpha-N-acetylglucosaminidase [K01205; EC 3.2.1.50]
- 124410371: beta-glucuronidase-like [K01195; EC 3.2.1.31]
- 124410625: beta-glucuronidase-like [K01195; EC 3.2.1.31]
- Fuca (124404771): alpha-L-fucosidase isoform X1 [K01206; EC 3.2.1.51]
- 124405581: chitooligosaccharidolytic beta-N-acetylglucosaminidase [K12373; EC 3.2.1.52]
- Hexo1 (124409399): chitooligosaccharidolytic beta-N-acetylglucosaminidase [K12373; EC 3.2.1.52]
- 124415865: beta-hexosaminidase subunit alpha-like [K12373; EC 3.2.1.52]
- LManII (124404600): lysosomal alpha-mannosidase isoform X1 [K12311; EC 3.2.1.24]
- 124412389: hyaluronidase B-like [K01197; EC 3.2.1.35]
- 124404011: arylsulfatase B-like [K01135; EC 3.1.6.12]
- 124404012: arylsulfatase B-like [K01135; EC 3.1.6.12]
- 124405411: arylsulfatase
- 124412657: arylsulfatase B-like [K01135; EC 3.1.6.12]
- 124407207: N-acetylglucosamine-6-sulfatase-like isoform X1 [K01137; EC 3.1.6.14]
- Ids (124412569): iduronate 2-sulfatase isoform X1 [K01136; EC 3.1.6.13]
- Sgsh (124410445): N-sulphoglucosamine sulphohydrolase [K01565; EC 3.10.1.1]
- 124412393: lipase 3-like [K01052; EC 3.1.1.13]
- 124412530: lipase 3-like [K01052; EC 3.1.1.13]
- 124412539: lipase 3-like [K01052; EC 3.1.1.13]
- 124412684: lipase 3-like [K01052; EC 3.1.1.13]
- 124412694: lipase 3-like [K01052; EC 3.1.1.13]
- 124412695: lipase 3-like [K01052; EC 3.1.1.13]
- 124412732: lipase 3-like [K01052; EC 3.1.1.13]
- 124405069: phospholipase A2 group XV-like [K06129; EC 3.1.1.5]
- DNaseII (124407002): deoxyribonuclease-2-alpha isoform X1 [K01158; EC 3.1.22.1]
- 124406292: lysosomal acid phosphatase-like isoform X1 [K14410; EC 3.1.3.2]
- Acph-1 (124408306): venom acid phosphatase Acph-1-like [K14410; EC 3.1.3.2]
- 124409045: prostatic acid phosphatase-like [K14410; EC 3.1.3.2]
- 124409902: prostatic acid phosphatase-like [K14410; EC 3.1.3.2]
- 124411177: sphingomyelin phosphodiesterase isoform X1 [K12350; EC 3.1.4.12]
- 124404101: N(4)-(Beta-N-acetylglucosaminyl)-L-asparaginase [K01444; EC 3.5.1.26]
- Sap-r (124408462): prosaposin isoform X1 [K12382]
- Ppt1 (124405303): palmitoyl-protein thioesterase 1 [K01074; EC 3.1.2.22]
- Ppt2 (124411297): lysosomal thioesterase PPT2 homolog isoform X1 [K01074; EC 3.1.2.22]
- Lamp1 (124405991): lysosome-associated membrane glycoprotein 1 [K06528]
- 124410313: tetraspanin-3-like [K06497]
- 124410330: CD63 antigen-like isoform X1 [K06497]
- 124410711: CD63 antigen-like [K06497]
- 124410712: CD63 antigen-like [K06497]
- 124412462: sensory neuron membrane protein 2-like [K12384]
- 124408435: NPC intracellular cholesterol transporter 1 homolog 1b-like [K12385]
- Npc1a (124412856): NPC intracellular cholesterol transporter 1 isoform X1 [K12385]
- 124413108: MD-2-related lipid-recognition protein-like [K13443]
- 124413150: NPC intracellular cholesterol transporter 2 homolog a-like [K13443]
- 124414125: NPC intracellular cholesterol transporter 2 homolog a-like [K13443]
- 124414126: NPC intracellular cholesterol transporter 2 homolog a-like [K13443]
- 124414283: NPC intracellular cholesterol transporter 2 homolog a-like [K13443]
- Ctns (124410048): cystinosin homolog isoform X1 [K12386]
- Picot (124410638): putative inorganic phosphate cotransporter isoform X1 [K12301]
- Mvl (124409687): protein Malvolio isoform X1 [K21398]
- Cln3 (124411151): battenin isoform X1 [K12389]
- Cln7 (124408926): major facilitator superfamily domain-containing protein 8 isoform X1 [K12307]
- 124411745: heparan-alpha-glucosaminide N-acetyltransferase-like isoform X1 [K10532; EC 2.3.1.78]
- 124416714: heparan-alpha-glucosaminide N-acetyltransferase-like [K10532; EC 2.3.1.78]
- 124409775: formylglycine-generating enzyme [K13444; EC 1.8.3.7]
- Chc (124407319): clathrin heavy chain [K04646]
- AP-1gamma (124411242): AP-1 complex subunit gamma-1 isoform X1 [K12391]
- AP-1-2beta (124406638): AP-1 complex subunit beta-1 isoform X1 [K12392]
- AP-1mu (124405296): AP-1 complex subunit mu-1 [K12393]
- AP-1sigma (124405297): AP-1 complex subunit sigma-2 isoform X1 [K12394]
- rb (124411092): AP-3 complex subunit beta-2 isoform X1 [K12397]
- carmine (124407713): AP-3 complex subunit mu-1 [K12398]
- or (124404182): AP-3 complex subunit sigma-2 isoform X1 [K12399]
- Gga (124410609): ADP-ribosylation factor-binding protein GGA1 isoform X1 [K12404]
- 124405732: lipopolysaccharide-induced tumor necrosis factor-alpha factor-like [K19363]
- 124405733: lipopolysaccharide-induced tumor necrosis factor-alpha factor homolog [K19363]
- 124405735: lipopolysaccharide-induced tumor necrosis factor-alpha factor homolog [K19363]
- 124405927: lipopolysaccharide-induced tumor necrosis factor-alpha factor homolog [K19363]
- 124416381: lipopolysaccharide-induced tumor necrosis factor-alpha factor-like [K19363]
- 124413083: MTOR-associated protein MEAK7 [K27947]

This pathway is Lysosome - Diprion similis.
KEGG pathway dsm04142
Class: Cellular Processes > Transport and catabolism
